Gut microbiome atlas model msp_1495: Peptidoglycan biosynthesis
Organism: unclassified Phascolarctobacterium (metagenomic species pangenome msp_1495)
8 reactions.
The model file names no subsystems; reactions are grouped by the subsystem or pathway that their identifiers have in BiGG, VMH, KEGG or MetaCyc, so a group may be only a fragment of its pathway.

1. UDP-N-acetylmuramoyl-L-alanyl-D-glutamyl-L-lysine:alanyl-D-alanine (rxn03140), EC 6.3.2.10
   ATP + Ala-Ala + UDP-N-acetylmuramoyl-L-alanyl-D-glutamyl-L-lysine → ADP + Phosphate + H+ + UDP-N-acetylmuramoyl-L-alanyl-D-glutamyl-L-lysyl-D-alanyl-D-alanine  (cytosol)

2. UDP-N-acetylmuramoyl-L-alanyl-D-glutamyl-L-lysine:alanyl-D-alanine (rxn03141), EC 6.3.2.10
   ATP + Ala-Ala + UDP-N-acetylmuramoyl-L-alanyl-gamma-D-glutamyl-L-lysine → ADP + Phosphate + H+ + UDPMurAc(oyl-L-Ala-D-gamma-Glu-L-Lys-D-Ala-D-Ala)  (cytosol)

3. UDPMurAc(oyl-L-Ala-D-gamma-Glu-L-Lys-D-Ala-D-Ala):undecaprenyl- (rxn03903), EC 2.7.8.13
   Undecaprenylphosphate + UDPMurAc(oyl-L-Ala-D-gamma-Glu-L-Lys-D-Ala-D-Ala) ⇌ UMP + MurAc(oyl-L-Ala-D-gamma-Glu-L-Lys-D-Ala-D-Ala)-diphospho- undecaprenol  (cytosol)

4. UDPMurAc(oyl-L-Ala-D-gamma-Glu-L-Lys-D-Ala-D-Ala):undecaprenyl- (rxn03904), EC 2.7.8.13
   Undecaprenylphosphate + UDP-N-acetylmuramoyl-L-alanyl-D-glutamyl-6-carboxy-L-lysyl-D-alanyl- D-alanine ⇌ UMP + Undecaprenyl-diphospho-N-acetylmuramoyl-L-alanyl-D-glutamyl-meso-2-6-diaminopimeloyl-D-alanyl-D-alanine  (cytosol)

5. UDP-N-acetylglucosamine-N-acetylmuramyl-(pentapeptide)pyrophosphoryl-undecaprenol N-acetylglucosamine transferase (rxn03408), EC 2.4.1.227
   UDP-N-acetylglucosamine + Undecaprenyl-diphospho-N-acetylmuramoyl-L-alanyl-D-glutamyl-meso-2-6-diaminopimeloyl-D-alanyl-D-alanine ⇌ UDP + Undecaprenyl-diphospho-N-acetylmuramoyl--N-acetylglucosamine-L-ala-D-glu-meso-2-6-diaminopimeloyl-D-ala-D-ala  (cytosol)

6. UDP-N-acetylglucosamine-N-acetylmuramyl-(pentapeptide)pyrophosphoryl-undecaprenol N-acetylglucosamine transferase (rxn03933), EC 2.4.1.227
   UDP-N-acetylglucosamine + MurAc(oyl-L-Ala-D-gamma-Glu-L-Lys-D-Ala-D-Ala)-diphospho- undecaprenol ⇌ UDP + Undecaprenyl-diphospho-N-acetylmuramoyl-(N-acetylglucosamine)-L-alanyl-gamma-D-glutamyl-L-lysyl-D-alanyl-D-alanine  (cytosol)

7. Undecaprenyl-diphospho-N-acetylmuramoyl-(N-acetylglucosamine)- (rxn03407), EC 6.3.1.2
   ATP + NH3 + Undecaprenyl-diphospho-N-acetylmuramoyl-(N-acetylglucosamine)-L-alanyl-gamma-D-glutamyl-L-lysyl-D-alanyl-D-alanine → ADP + Phosphate + H+ + Undecaprenyl-diphospho-N-acetylmuramoyl-(N-acetylglucosamine)-L-alanyl-D-isoglutaminyl-L-lysyl-D-alanyl-D-alanine  (cytosol)

8. Undecaprenyl-diphosphate phosphohydrolase (rxn03901), EC 3.6.1.27
   H2O + Bactoprenyl diphosphate → Phosphate + H+ + Undecaprenylphosphate  (cytosol)